RNA polymerase in Dehalobacterium formicoaceticum DMC

Genome GCF_002224645.1 (Clostridia); 8 of 16 orthologous groups present.

- RpoA, DNA-directed RNA polymerase, alpha subunit/40 kD subunit (COG0202): CEQ75_RS05860 (WP_089609497.1, 315 aa)
- RpoB, DNA-directed RNA polymerase, beta subunit/140 kD subunit (COG0085): CEQ75_RS05675 (WP_089609461.1, 1164 aa)
- RpoC, DNA-directed RNA polymerase, beta' subunit/160 kD subunit (COG0086): CEQ75_RS05680 (WP_089609462.1, 1178 aa)
- RpoD, DNA-directed RNA polymerase, sigma subunit (sigma70/sigma32) (COG0568): CEQ75_RS06465 (WP_089609602.1, 371 aa)
- RpoE, DNA-directed RNA polymerase specialized sigma subunit, sigma24 family (COG1595): CEQ75_RS02445 (WP_157677283.1, 184 aa), CEQ75_RS04165 (WP_157677325.1, 185 aa), CEQ75_RS04495 (WP_157677331.1, 139 aa), CEQ75_RS05605 (WP_089609452.1, 215 aa), CEQ75_RS07830 (WP_089609835.1, 77 aa), CEQ75_RS10025 (WP_089610299.1, 157 aa), CEQ75_RS10225 (WP_089610367.1, 174 aa), CEQ75_RS10325 (WP_089610397.1, 158 aa), CEQ75_RS10330 (WP_089610399.1, 173 aa), CEQ75_RS10675 (WP_089610512.1, 175 aa), CEQ75_RS10850 (WP_242965130.1, 179 aa), CEQ75_RS11575 (WP_089610797.1, 192 aa), CEQ75_RS13825 (WP_089612648.1, 171 aa), CEQ75_RS14375 (WP_089611757.1, 204 aa)
- RpoN, DNA-directed RNA polymerase specialized sigma subunit, sigma54 homolog (COG1508): CEQ75_RS01830 (WP_089608830.1, 456 aa)
- RpoZ, DNA-directed RNA polymerase, subunit K/omega (COG1758): CEQ75_RS09130 (WP_242965433.1, 70 aa)
- FliA, DNA-directed RNA polymerase specialized sigma subunit (COG1191): CEQ75_RS00570 (WP_089608616.1, 139 aa), CEQ75_RS02925 (WP_089609007.1, 141 aa), CEQ75_RS03435 (WP_089609091.1, 140 aa), CEQ75_RS12295 (WP_157677449.1, 240 aa), CEQ75_RS13605 (WP_157677477.1, 239 aa), CEQ75_RS15485 (WP_089611994.1, 135 aa)
Not found in this genome: RpoE (COG3343), RpoEps (COG5503), RpoF (COG1460), RPB5 (COG2012), RPB7 (COG1095), RPB9 (COG1594), RPB11 (COG1761), RPC10 (COG1996)
